L-proline biosynthesis in Micromonospora inyonensis

Class: Amino-acid biosynthesis. Proteins placed by automatic annotation (unreviewed entries).

Sub-pathway: L-glutamate 5-semialdehyde from L-glutamate
Step 1 of 2: glutamate 5-kinase (EC 2.7.2.11). Genes: proB (GA0074694_0631, A0A1C6RAH4)
  L-glutamate + ATP = L-glutamyl 5-phosphate + ADP [RHEA:14877]
Step 2 of 2: glutamate-5-semialdehyde dehydrogenase (EC 1.2.1.41). Genes: proA (GA0074694_0632, A0A1C6RAG9)
  L-glutamate 5-semialdehyde + phosphate + NADP(+) = L-glutamyl 5-phosphate + NADPH + H(+) [RHEA:19541]

Sub-pathway: L-proline from L-glutamate 5-semialdehyde
Step 1 of 1: pyrroline-5-carboxylate reductase (EC 1.5.1.2). Genes: proC (GA0074694_3641, A0A1C6S1R6)
  L-proline + NADP(+) = (S)-1-pyrroline-5-carboxylate + NADPH + 2 H(+) [RHEA:14109]
  L-proline + NAD(+) = (S)-1-pyrroline-5-carboxylate + NADH + 2 H(+) [RHEA:14105]

Not placed at a step:
Other members. Genes: GA0074694_0228 (A0A1C6R853), GA0074694_4470 (A0A1C6S9V3)
